EMBL GEMs Neokomagataea thailandica NBRC 106555: Glutamate metabolism
Organism: Neokomagataea thailandica NBRC 106555
3 reactions and 4 genes.
The model file names no subsystems; reactions are grouped by the subsystem or pathway that their identifiers have in BiGG, VMH, KEGG or MetaCyc, so a group may be only a fragment of its pathway.

- ATP + L-Glutamate + Ammonium -> ADP + L-Glutamine + H+ + Phosphate in the cytosol. Glutamine synthetase (EC 6.3.1.2), encoded by WP_084367339.1.
- L-Glutamine + H2O -> L-Glutamate + Ammonium in the cytosol. Glutaminase (EC 6.3.5.5), encoded by WP_068169249.1.
- 2-Oxoglutarate + L-Glutamine + H+ + NADPH -> 2 L-Glutamate + NADP+ in the cytosol. Glutamate synthase (NADPH) (EC 1.4.1.13), encoded by WP_068169454.1 and WP_068169593.1.